Thymidylate biosynthesis in Trichormus variabilis ATCC 29413

Genome GCF_000204075.1 (Cyanobacteriota); 3 of 7 orthologous groups present.

- Dcd, dCTP deaminase (COG0717; EC 3.5.4.13): AVA_RS13510 (WP_041456802.1, 189 aa)
  dCTP + H2O + H(+) = dUTP + NH4(+)
- ThyX, Thymidylate synthase, FAD-dependent (COG1351; EC 2.1.1.148): AVA_RS14770 (WP_011319665.1, 240 aa)
  dUMP + (6R)-5,10-methylene-5,6,7,8-tetrahydrofolate + NADPH + H(+) = dTMP + (6S)-5,6,7,8-tetrahydrofolate + NADP(+)
- Tmk, Thymidylate kinase (COG0125; EC 2.7.4.9): AVA_RS09900 (WP_011318756.1, 211 aa)
  dTMP + ATP = dTDP + ADP
Not found in this genome: NrdD (COG1328), Dut (COG0756), Dut2 (COG4508), ThyA (COG0207)
